A KEGG organism pathway
Organism: Hydrogenovibrio crunogenus (Prokaryotes > Bacteria > other Gammaproteobacteria > Hydrogenovibrio)
The steps and any description are KEGG's general ones. This genome's genes are matched to them by orthology.
Only part of this genome's gene assignments is listed here.

## Reactions
Trinitrotoluene => 4-Hydroxylamino-2,6-dinitrotoluene. Trinitrotoluene + 2 NADPH + 2 H+ <=> 4-Hydroxylamino-2,6-dinitrotoluene + 2 NADP+ + H2O (R08014, EC 1.-.-.-). Catalysed by nitroreductase / dihydropteridine reductase: Tcr_1024; N-ethylmaleimide reductase: Tcr_0527.
Trinitrotoluene => 4-Hydroxylamino-2,6-dinitrotoluene. Trinitrotoluene + 2 NADH + 2 H+ <=> 4-Hydroxylamino-2,6-dinitrotoluene + 2 NAD+ + H2O (R08017, EC 1.-.-.-). Catalysed by nitroreductase / dihydropteridine reductase: Tcr_1024; N-ethylmaleimide reductase: Tcr_0527.
Trinitrotoluene => 2-Hydroxylamino-4,6-dinitrotoluene. Trinitrotoluene + 2 NADH + 2 H+ <=> 2-Hydroxylamino-4,6-dinitrotoluene + 2 NAD+ + H2O (R08042, EC 1.-.-.-). Catalysed by nitroreductase / dihydropteridine reductase: Tcr_1024; N-ethylmaleimide reductase: Tcr_0527.

Name of this pathway: Nitrotoluene degradation - Hydrogenovibrio crunogenus
KEGG pathway tcx00633
Class: Metabolism > Xenobiotics biodegradation and metabolism
